Quorum sensing - Mesomycoplasma flocculare
KEGG pathway mfq02024
Organism: Mesomycoplasma flocculare (Prokaryotes > Bacteria > Mycoplasmatota > Mesomycoplasma)
The steps and any description are KEGG's general ones. This genome's genes are matched to them by orthology.
Class: Cellular Processes > Cellular community - prokaryotes

Genes:
  secA (MYF_00415): preprotein translocase subunit SecA [K03070; EC 7.4.2.8]
  secG (MYF_00155): preprotein translocase subunit SecG [K03075]
  secY (MYF_02415): preprotein translocase subunit SecY [K03076]
  ffh (MYF_00260): signal recognition particle subunit SRP54 [K03106; EC 3.6.5.4]
  ftsY (MYF_00040): fused signal recognition particle receptor [K03110]
  yidC (MYF_03345): YidC/Oxa1 family membrane protein insertase [K03217]
  oppF (MYF_00935): oligopeptide transport system ATP-binding protein [K10823]
  oppF-2 (MYF_02620): oligopeptide transport system ATP-binding protein [K10823]
  secDF (MYF_01780): SecD/SecF fusion protein [K12257]
  MYF_02630: oligopeptide transport system substrate-binding protein [K15580]
  oppB (MYF_00920): oligopeptide transport system permease protein [K15581]
  oppB-2 (MYF_02605): oligopeptide transport system permease protein [K15581]
  oppC (MYF_00925): oligopeptide transport system permease protein [K15582]
  oppC-2 (MYF_02610): oligopeptide transport system permease protein [K15582]
  oppD (MYF_00930): oligopeptide transport system ATP-binding protein [K15583]
  oppD-2 (MYF_02615): oligopeptide transport system ATP-binding protein [K15583]
